# Polycomb repressive complex - Helicoverpa armigera (cotton bollworm)
KEGG pathway haw03083
Organism: Helicoverpa armigera (cotton bollworm) (Eukaryotes > Animals > Insects > Lepidoptera)
Projected from a reference pathway through KEGG orthologs, so not all of it need apply to this organism.
Class: Genetic Information Processing > Chromosome

Genes
  E(z) (110375985): histone-lysine N-methyltransferase E(z) isoform X3 [K11430; EC 2.1.1.356]
  escl (110375324): polycomb protein EED [K11462]
  Su(z)12 (110378369): polycomb protein suz12-B isoform X1 [K11463]
  Caf1-55 (110377688): chromatin assembly factor 1 p55 subunit [K10752]
  Pcl (110378629): metal-response element-binding transcription factor 2 isoform X1 [K11485]
  Jarid2 (110383092): protein Jumonji isoform X1 [K11478]
  calypso (110375892): ubiquitin carboxyl-terminal hydrolase calypso [K08588; EC 3.4.19.12]
  Asx (110371048): putative Polycomb group protein ASXL3 [K11471]
  110378208: UDP-N-acetylglucosamine--peptide N-acetylglucosaminyltransferase 110 kDa subunit [K09667; EC 2.4.1.255]
  sxc (110370321): UDP-N-acetylglucosamine--peptide N-acetylglucosaminyltransferase 110 kDa subunit isoform X1 [K09667; EC 2.4.1.255]
  Hcf (110380395): host cell factor 1 [K14966]
  PHO (110382647): transcriptional repressor protein YY1 isoform X1 [K09201]
  110374337: uncharacterized protein LOC110374337 isoform X1 [K23219]
  FoxK (110377868): forkhead box protein K1 [K09404]
  Sce (110372078): E3 ubiquitin-protein ligase RING1 [K10695; EC 2.3.2.27]
  Pc (110371546): chromobox protein homolog 7 [K11454]
  PH (110373852): polyhomeotic-proximal chromatin protein isoform X8 [K11456]
  Scm (110370316): polycomb protein Scm [K11461]
  110370705: polycomb protein Sfmbt [K26269]
  aurB (110376840): aurora kinase B [K11479; EC 2.7.11.1]
  eff (110378160): ubiquitin-conjugating enzyme E2-17 kDa [K06689; EC 2.3.2.23]
  Usp16-45 (110382071): ubiquitin carboxyl-terminal hydrolase 16/45 isoform X1 [K11844; EC 3.4.19.12]
  RYBP (110380646): YY1-associated factor 2 [K11468]
  Kdm2 (110370794): JmjC domain-containing histone demethylation protein 1 [K10276; EC 1.14.11.27]
  110383903: uncharacterized protein LOC110383903 [K23215]
  SkpA (110372361): LOW QUALITY PROTEIN: S-phase kinase-associated protein 1 [K03094]
  135118580: ubiquitin carboxyl-terminal hydrolase 7-like isoform X2 [K11838; EC 3.4.19.12]
  135116600: ubiquitin carboxyl-terminal hydrolase 7-like isoform X1 [K11838; EC 3.4.19.12]
  110371367: ubiquitin carboxyl-terminal hydrolase 7 isoform X1 [K11838; EC 3.4.19.12]
  110371408: ubiquitin carboxyl-terminal hydrolase 7 isoform X1 [K11838; EC 3.4.19.12]
  l(3)73Ah (110371396): polycomb group RING finger protein 3 [K11488]
  CkIIbeta (126055062): casein kinase II subunit beta [K03115]
  wap (110375968): DDB1- and CUL4-associated factor 7 [K11805]
  110373108: testis-expressed protein 10 homolog [K14827]
  nej (110370968): LOW QUALITY PROTEIN: CREB-binding protein [K04498; EC 2.3.1.48]
  Dp (110375456): transcription factor Dp-1 isoform X1 [K04683]
  Max (110373455): protein max isoform X1 [K04453]
  wds (110374459): WD repeat-containing protein 5 [K14963]
  HDAC1 (110370102): histone deacetylase HDAC1 [K06067; EC 3.5.1.98]
